Pathway: Caprolactam degradation - Mycobacterium liflandii
KEGG pathway mli00930
Organism: Mycobacterium liflandii (Prokaryotes > Bacteria > Actinomycetota > Mycobacterium)
The steps and any description are KEGG's general ones. This genome's genes are matched to them by orthology.
Class: Metabolism > Xenobiotics biodegradation and metabolism

Reactions
- Cyclohexanone => epsilon-Caprolactone. Cyclohexanone + Oxygen + NADPH + H+ <=> epsilon-Caprolactone + NADP+ + H2O (R02231, EC 1.14.13.22). Catalysed by cyclohexanone monooxygenase: MULP_00391, MULP_00286.
- epsilon-Caprolactone => 6-Hydroxyhexanoic acid. epsilon-Caprolactone + H2O <=> 6-Hydroxyhexanoic acid (R03751, EC 3.1.1.83). Catalysed by epsilon-lactone hydrolase: lipU_1 (MULP_00675), MULP_02435.
- Adipyl-CoA => 5-Carboxy-2-pentenoyl-CoA. Adipyl-CoA + FAD <=> 5-Carboxy-2-pentenoyl-CoA + FADH2 (R06943, EC 1.3.99.-). Catalysed by acyl-CoA dehydrogenase: fadE (MULP_04199).
- 5-Carboxy-2-pentenoyl-CoA => (3S)-3-Hydroxyadipyl-CoA. 5-Carboxy-2-pentenoyl-CoA + H2O <=> (3S)-3-Hydroxyadipyl-CoA (R06942, EC 4.2.1.17). Catalysed by enoyl-CoA hydratase: echA8 (MULP_04611), MULP_03330, echA17 (MULP_01816); 3-hydroxyacyl-CoA dehydrogenase / enoyl-CoA hydratase / 3-hydroxybutyryl-CoA epimerase: fadB (MULP_04892).
- (3S)-3-Hydroxyadipyl-CoA => 3-Oxoadipyl-CoA. (3S)-3-Hydroxyadipyl-CoA + NAD+ <=> 3-Oxoadipyl-CoA + NADH + H+ (R06941, EC 1.1.1.35). Catalysed by 3-hydroxyacyl-CoA dehydrogenase / enoyl-CoA hydratase / 3-hydroxybutyryl-CoA epimerase: fadB.
- Cyclohexane => Cyclohexanol. Cyclohexane + Oxygen + NADH + H+ <=> Cyclohexanol + NAD+ + H2O (R06945, EC 1.14.15.3). Catalysed by alkane 1-monooxygenase: alkB (MULP_01451), alkB_1 (MULP_03769).

Compounds on the reference map, across all species
Cyclohexanone; Cyclohexylamine; Cyclohexanol; 2-Hydroxycyclohexan-1-one; N-(6-Aminohexanoyl)-6-aminohexanoate; epsilon-Caprolactone; 3-Oxoadipyl-CoA; 6-Aminohexanoate; Cyclohexylsulfamate; 6-Hydroxyhexan-6-olide; trans-1,2-Cyclohexanediol; 1,8-Diazacyclotetradecane-2,9-dione; Adipate semialdehyde; 6-Hydroxyhexanoic acid; Adipate; Cyclohexane-1,2-dione; epsilon-Caprolactam; Cyclohexane; N-Cyclohexylformamide; Cyclohexyl isocyanide; cis-1,2-Cyclohexanediol; Adipyl-CoA; 5-Carboxy-2-pentenoyl-CoA; (3S)-3-Hydroxyadipyl-CoA; [N-(6-Aminohexanoyl)]n; 6-Aminohexanoate cyclic oligomer

Related pathways
- Benzoate degradation
